Valine, leucine and isoleucine biosynthesis - Leishmania donovani
KEGG pathway ldo00290
Organism: Leishmania donovani (Eukaryotes > Protists > Euglenozoa > Kinetoplasts)
Projected from a reference pathway through KEGG orthologs, so not all of it need apply to this organism.
Class: Metabolism > Amino acid metabolism

## Reactions
* 3-Methyl-2-oxobutanoic acid => L-Valine. L-Valine + 2-Oxoglutarate <=> 3-Methyl-2-oxobutanoic acid + L-Glutamate (R01214, EC 2.6.1.42). Catalysed by branched-chain amino acid aminotransferase: LDBPK_271950.
* (S)-3-Methyl-2-oxopentanoic acid => L-Isoleucine. L-Isoleucine + 2-Oxoglutarate <=> (S)-3-Methyl-2-oxopentanoic acid + L-Glutamate (R02199, EC 2.6.1.42). Catalysed by branched-chain amino acid aminotransferase: LDBPK_271950.
* L-Leucine <=> 4-Methyl-2-oxopentanoate. L-Leucine + 2-Oxoglutarate <=> 4-Methyl-2-oxopentanoate + L-Glutamate (R01090, EC 2.6.1.42). Catalysed by branched-chain amino acid aminotransferase: LDBPK_271950.
